L-cysteine biosynthesis in Aquipseudomonas campi

Class: Amino-acid biosynthesis. Proteins placed by automatic annotation (unreviewed entries).

Sub-pathway: L-cysteine from L-serine
Step 2 of 2: cysteine synthase (EC 2.5.1.47). Genes: cysK (HNE05_04930, A0A6M8FFH7), cysM (HNE05_03955, A0A6M8FR19)
  O-acetyl-L-serine + hydrogen sulfide = L-cysteine + acetate [RHEA:14829]
